A KEGG organism pathway
Organism: Treponema peruense (Prokaryotes > Bacteria > Spirochaetota > Treponema)
Genes are placed on KEGG's reference pathway by orthology. The organism may not use every step.

## Interactions and regulation (reference wiring, genes placed by orthology)
- IWA51_04765 [iscS] activates thiI.

## Genes
- IWA51_04765: cysteine desulfurase [K04487; EC 2.8.1.7]
- mnmA (IWA51_08555): tRNA 2-thiouridine(34) synthase MnmA [K00566; EC 2.8.1.13]
- thiI (IWA51_07460): tRNA 4-thiouridine(8) synthase ThiI [K03151; EC 2.8.1.4]

This pathway is Sulfur relay system - Treponema peruense.
KEGG pathway tper04122
Class: Genetic Information Processing > Folding, sorting and degradation
